67826.48 (emmamglass/ProbioticsAndWomensHealth): fatty acid beta-oxidation II (peroxisome)
Organism: Citrobacter sedlakii
3 reactions and 3 genes.
The model file names no subsystems; reactions are grouped by the subsystem or pathway that their identifiers have in BiGG, VMH, KEGG or MetaCyc, so a group may be only a fragment of its pathway.
The model names genes by KEGG entries, such as src:M271_48980. These are probably homologs, not this organism's own genes.

reaction | equation | compartment | EC | gene rule | PMID
Acyl-Coa Oxidase | O2 + Myristoyl-CoA -> H2O2 + (2E)-Tetradecenoyl-CoA | cytosol | 1.3.3.6 | src:M271_48980 or caf:AL524_21370 | -
Acyl-Coa Oxidase | O2 + Palmitoyl-CoA -> H2O2 + (2E)-Hexadecenoyl-CoA | cytosol | 1.3.3.6 | src:M271_48980 or caf:AL524_21370 | -
Acyl-Coa Oxidase | O2 + Hexanoyl-CoA -> H2O2 + (2E)-Hexenoyl-CoA | cytosol | 1.3.3.6 | src:M271_48980 or fnu:FN1424 or caf:AL524_21370 | -